TCA cycle in Saccharobesus litoralis CCB-QB4

Genome GCF_003063625.1 (Gammaproteobacteria); 13 of 16 orthologous groups present.

- GltA, Citrate synthase (COG0372; EC 2.3.3.16): C2869_RS02265 (WP_108601413.1, 426 aa)
  oxaloacetate + acetyl-CoA + H2O = citrate + CoA + H(+)
- AcnB, Aconitase B (COG1049; EC 4.2.1.3): C2869_RS20910 (WP_108604756.1, 935 aa)
  citrate = D-threo-isocitrate
- IcdM, Isocitrate dehydrogenase (COG2838; EC 1.1.1.42): C2869_RS00925 (WP_108601168.1, 738 aa)
  D-threo-isocitrate + NADP(+) = 2-oxoglutarate + CO2 + NADPH
- LeuB, Isocitrate dehydrogenase (COG0473; EC 1.1.1.42): C2869_RS01755 (WP_108601323.1, 336 aa), C2869_RS05150 (WP_108601936.1, 368 aa), C2869_RS18645 (WP_108604365.1, 362 aa)
  D-threo-isocitrate + NADP(+) = 2-oxoglutarate + CO2 + NADPH
- SucA, 2-oxoglutarate dehydrogenase complex, dehydrogenase (E1) component (COG0567; EC 1.2.4.2): C2869_RS02240 (WP_108601409.1, 938 aa)
  N(6)-[(R)-lipoyl]-L-lysyl-[protein] + 2-oxoglutarate + H(+) = N(6)-[(R)-S(8)-succinyldihydrolipoyl]-L-lysyl-[protein] + CO2
- SucD, Succinyl-CoA synthetase, alpha subunit (COG0074; EC 6.2.1.5): C2869_RS02225 (WP_108601406.1, 290 aa)
  succinate + ATP + CoA = succinyl-CoA + ADP + phosphate
- SucC, Succinyl-CoA synthetase, beta subunit (COG0045; EC 6.2.1.5): C2869_RS02230 (WP_108601407.1, 388 aa)
  succinate + ATP + CoA = succinyl-CoA + ADP + phosphate
- SdhA, Succinate dehydrogenase, flavoprotein subunit (COG1053; EC 1.3.5.1): C2869_RS01780 (WP_108601328.1, 761 aa), C2869_RS02250 (WP_108601411.1, 588 aa)
  a quinone + succinate = fumarate + a quinol
- SdhB/FrdB, Succinate dehydrogenase, Fe-S protein subunit (COG0479; EC 1.3.5.1): C2869_RS02245 (WP_108601410.1, 236 aa)
  a quinone + succinate = fumarate + a quinol
- TtdA, Fumarate hydratase class I, N-terminal domain (COG1951; EC 4.2.1.2): C2869_RS15025 (WP_108603739.1, 509 aa)
  (S)-malate = fumarate + H2O
- FumA, Fumarate hydratase class I, C-terminal domain (COG1838; EC 4.2.1.2): C2869_RS15025 (WP_108603739.1, 509 aa)
  (S)-malate = fumarate + H2O
- Mdh, Malate dehydrogenase (COG0039; EC 1.1.1.37): C2869_RS20860 (WP_108604747.1, 312 aa)
  (S)-malate + NAD(+) = oxaloacetate + NADH + H(+)
- AllD, Malate dehydrogenase (COG2055; EC 1.1.1.37): C2869_RS22075 (WP_108605229.1, 359 aa)
  (S)-malate + NAD(+) = oxaloacetate + NADH + H(+)
Not found in this genome: AcnA (COG1048), Icd (COG0538), FumC (COG0114)
